One subsystem of EMBL GEMs Chlorobium chlorochromatii CaD3, a genome-scale metabolic model of Chlorobium chlorochromatii CaD3: 28 reactions and 10 genes.
The model file names no subsystems; reactions are grouped by the subsystem or pathway that their identifiers have in BiGG, VMH, KEGG or MetaCyc, so a group may be only a fragment of its pathway.

- H2O + Three disacharide linked murein units (tetrapeptide crosslinked tetrapeptide (A2pm->D-ala) & tetrapeptide corsslinked tetrapeptide (A2pm->D-ala)) (middle of chain) → Three disacharide linked murein units (tetrapeptide crosslinked tetrapeptide (A2pm->D-ala), one uncrosslinked tetrapaptide) (middle of chain) in the periplasm. Murein D,D-endopeptidase (murein4px4px4p) (periplasm), no gene assigned.
- Three disacharide linked murein units (tetrapeptide crosslinked tetrapeptide (A2pm->D-ala), one uncrosslinked tetrapaptide) (middle of chain) → N-Acetyl-D-glucosamine(anhydrous)N-Acetylmuramyl-tetrapeptide + Two disacharide linked murein units, tetrapeptide corsslinked tetrapeptide (A2pm->D-ala) (middle of chain) in the periplasm. Murein lytic transglycosylase (murein4px4p4p) (periplasm), encoded by WP_011362401.1.
- N-Acetyl-D-glucosamine(anhydrous)N-Acetylmuramyl-tetrapeptide + H2O → L-alanine-D-glutamate-meso-2,6-diaminoheptanedioate-D-alanine + N-Acetyl-D-glucosamine(anhydrous)N-Acetylmuramic acid in the periplasm. N-Acetyl-D-glucosamine(anhydrous)N-Acetylmuramyl-tetrapeptide amidase (periplasm), encoded by WP_011361130.1.
- L-alanine-D-glutamate-meso-2,6-diaminoheptanedioate-D-alanine + H2O → L-alanine-D-glutamate-meso-2,6-diaminoheptanedioate + D-Alanine in the periplasm. Tetrapeptide L,D-carboxypeptidase (periplasm), no gene assigned.
- ATP [cytosol] + H2O [cytosol] + L-alanine-D-glutamate-meso-2,6-diaminoheptanedioate [periplasm] → L-alanine-D-glutamate-meso-2,6-diaminoheptanedioate [cytosol] + ADP [cytosol] + H+ [cytosol] + Phosphate [cytosol]. Tripeptide (LalaDgluMdap) transport via ABC system (periplasm), no gene assigned.
- L-alanine-D-glutamate-meso-2,6-diaminoheptanedioate + ATP + UDP-N-acetylmuramate → ADP + H+ + Phosphate + UDP-N-acetylmuramoyl-L-alanyl-D-gamma-glutamyl-meso-2,6-diaminopimelate in the cytosol. UDP-N-acetylmuramate:L-alanyl-gamma-D-glutamyl-meso-diaminopimelate ligase, encoded by WP_011361495.1.
- N-Acetyl-D-glucosamine(anhydrous)N-Acetylmuramyl-tetrapeptide [periplasm] + H+ [periplasm] → N-Acetyl-D-glucosamine(anhydrous)N-Acetylmuramyl-tetrapeptide [cytosol] + H+ [cytosol]. GlcNAc-anhMurNAc tetrapeptide transport in via proton symport (periplasm), no gene assigned.
- N-Acetyl-D-glucosamine(anhydrous)N-Acetylmuramyl-tetrapeptide + H2O → L-alanine-D-glutamate-meso-2,6-diaminoheptanedioate-D-alanine + N-Acetyl-D-glucosamine(anhydrous)N-Acetylmuramic acid in the cytosol. N-Acetyl-D-glucosamine(anhydrous)N-Acetylmuramyl-tetrapeptide amidase, encoded by WP_011361130.1.
- L-alanine-D-glutamate-meso-2,6-diaminoheptanedioate-D-alanine + H2O → L-alanine-D-glutamate-meso-2,6-diaminoheptanedioate + D-Alanine in the cytosol. Tetrapeptide L,D-carboxypeptidase, encoded by WP_011363024.1.
- L-alanine-D-glutamate-meso-2,6-diaminoheptanedioate-D-alanine + ATP + UDP-N-acetylmuramate → ADP + H+ + Phosphate + UDP-N-acetylmuramoyl-L-alanyl-D-gamma-glutamyl-meso-2,6-diaminopimelate-D-alanine in the cytosol. UDP-N-acetylmuramate:L-alanyl-gamma-D-glutamyl-meso-diaminopimelate-D-alanine ligase, encoded by WP_011361495.1.
- H2O + UDP-N-acetylmuramoyl-L-alanyl-D-gamma-glutamyl-meso-2,6-diaminopimelate-D-alanine → D-Alanine + UDP-N-acetylmuramoyl-L-alanyl-D-gamma-glutamyl-meso-2,6-diaminopimelate in the cytosol. UDP-N-acetylmuramoyl-L-alanyl-D-gamma-glutamyl-meso-2,6-diaminopimelate-D-alanine L,D-carboxypeptidase, encoded by WP_011363024.1.
- N-Acetyl-D-glucosamine(anhydrous)N-Acetylmuramic acid + H2O → N-Acetyl-D-glucosamine + 1,6-anhydrous-N-Acetylmuramate in the cytosol. N-Acetyl-D-glucosamine(anhydrous)N-Acetylmuramyl beta -1,4-N-acetylglucosaminidase, encoded by WP_011361312.1 or WP_011362981.1.
- N-Acetyl-D-glucosamine + ATP → N-Acetyl-D-glucosamine 6-phosphate + ADP + H+ in the cytosol. N-acetylglucosamine kinase (EC 2.7.1.59), no gene assigned.
- 1,6-anhydrous-N-Acetylmuramate + ATP + H2O → N-acetylmuramate 6-phosphate + ADP + H+ in the cytosol. 1,6-anhydrous-N-Acetylmuramate kinase, no gene assigned.
- N-Acetyl-D-glucosamine(anhydrous)N-Acetylmuramyl-tetrapeptide + H2O → D-Alanine + N-Acetyl-D-glucosamine(anhydrous)N-Acetylmuramyl-tripeptide in the cytosol. N-Acetyl-D-glucosamine(anhydrous)N-Acetylmuramyl-tetrapeptide L,D-carboxypeptidase, encoded by WP_011363024.1.
- N-Acetyl-D-glucosamine(anhydrous)N-Acetylmuramyl-tripeptide + H2O → L-alanine-D-glutamate-meso-2,6-diaminoheptanedioate + N-Acetyl-D-glucosamine(anhydrous)N-Acetylmuramic acid in the cytosol. N-Acetyl-D-glucosamine(anhydrous)N-Acetylmuramyl-tripeptide amidase, encoded by WP_011361130.1.
- N-Acetyl-D-glucosamine(anhydrous)N-Acetylmuramyl-tripeptide + H2O → N-Acetyl-D-glucosamine + 1,6-anhydrous-N-Acetylmuramyl-tripeptide in the cytosol. N-Acetyl-D-glucosamine(anhydrous)N-Acetylmuramyl-tripeptide beta -1,4-N-acetylglucosaminidase, encoded by WP_011361312.1 or WP_011362981.1.
- 1,6-anhydrous-N-Acetylmuramyl-tripeptide + H2O → L-alanine-D-glutamate-meso-2,6-diaminoheptanedioate + 1,6-anhydrous-N-Acetylmuramate in the cytosol. Anhydrous-N-Acetylmuramyl-tripeptide amidase, encoded by WP_011361130.1.
- N-Acetyl-D-glucosamine(anhydrous)N-Acetylmuramyl-tetrapeptide + H2O → N-Acetyl-D-glucosamine + 1,6-anhydrous-N-Acetylmuramyl-tetrapeptide in the cytosol. N-Acetyl-D-glucosamine(anhydrous)N-Acetylmuramyl-tetrapeptide beta -1,4-N-acetylglucosaminidase, encoded by WP_011361312.1 or WP_011362981.1.
- 1,6-anhydrous-N-Acetylmuramyl-tetrapeptide + H2O → L-alanine-D-glutamate-meso-2,6-diaminoheptanedioate-D-alanine + 1,6-anhydrous-N-Acetylmuramate in the cytosol. Anhydrous-N-Acetylmuramyl-tetrapeptide amidase, encoded by WP_011361130.1.
- 1,6-anhydrous-N-Acetylmuramyl-tetrapeptide + H2O → D-Alanine + 1,6-anhydrous-N-Acetylmuramyl-tripeptide in the cytosol. Anhydrous-N-Acetylmuramyl-tetrapeptide L,D-carboxypeptidase, encoded by WP_011363024.1.
- H2O + Two disacharide linked murein units, tetrapeptide corsslinked tetrapeptide (A2pm->D-ala) (middle of chain) → Two linked disacharide tetrapeptide murein units (uncrosslinked, middle of chain) in the periplasm. Murein D,D-endopeptidase (murein4px4p) (periplasm), no gene assigned.
- Two linked disacharide tetrapeptide murein units (uncrosslinked, middle of chain) → 2 N-Acetyl-D-glucosamine(anhydrous)N-Acetylmuramyl-tetrapeptide in the periplasm. Murein lytic transglycosylase (murein4p4p) (periplasm), encoded by WP_011362401.1.
- H2O + Two disacharide linked murein units, tripeptide crosslinked tripeptide (A2pm->A2pm) (middle of chain) → Two linked disacharide tripeptide murein units (uncrosslinked, middle of chain) in the periplasm. Murein L,D-endopeptidase (murein3px3p) (periplasm), encoded by WP_011361288.1 or WP_011361352.1 or WP_011362717.1 or WP_083754183.1.
- Two linked disacharide tripeptide murein units (uncrosslinked, middle of chain) → 2 N-Acetyl-D-glucosamine(anhydrous)N-Acetylmuramyl-tripeptide in the periplasm. Murein lytic transglycosylase (murein3p3p) (periplasm), encoded by WP_011362401.1.
- N-Acetyl-D-glucosamine(anhydrous)N-Acetylmuramyl-tripeptide + H2O → L-alanine-D-glutamate-meso-2,6-diaminoheptanedioate + N-Acetyl-D-glucosamine(anhydrous)N-Acetylmuramic acid in the periplasm. N-Acetyl-D-glucosamine(anhydrous)N-Acetylmuramyl-tripeptide amidase (periplasm), encoded by WP_011361130.1.
- H2O + Two disacharide linked murein units, pentapeptide corsslinked tripeptide (A2pm->A2pm) (middle of chain) → Two linked disacharide pentapeptide and tripeptide murein units (uncrosslinked, middle of chain) in the periplasm. Murein L,D-endopeptidase (murein5px3p) (periplasm), encoded by WP_011361288.1 or WP_011361352.1 or WP_011362717.1 or WP_083754183.1.
- Two linked disacharide tetrapeptide and tripeptide murein units (uncrosslinked, middle of chain) → N-Acetyl-D-glucosamine(anhydrous)N-Acetylmuramyl-tripeptide + N-Acetyl-D-glucosamine(anhydrous)N-Acetylmuramyl-tetrapeptide in the periplasm. Murein lytic transglycosylase (murein4p3p) (periplasm), encoded by WP_011362401.1.

Subsystem: Murein Recycling